Lyases: carbon-oxygen lyases (EC 4.2) in the metabolic network bigg_Recon3D of Homo sapiens (Human)

- HCO3 equilibration reaction, extracellular (HCO3Ee): hydrogencarbonate + H(+) <=> CO2 + H2O [extracellular region]. Genes: CA12 or CA13 or CA14 or CA1 or CA2 or CA4 or CA6 or CA7 or CA8 or CA9. EC 4.2.1.1
- HCO3 equilibration reaction (HCO3E): hydrogencarbonate + H(+) <=> CO2 + H2O [cytoplasm]. Genes: CA12 or CA13 or CA14 or CA1 or CA2 or CA3 or CA4 or CA6 or CA7 or CA9. EC 4.2.1.1
- HCO3 equilibration reaction (HCO3Em): CO2 + H2O => hydrogencarbonate + H(+) [mitochondrion]. Genes: CA5A or CA5B. EC 4.2.1.1
- Methylglyoxal synthase (MGSA): dihydroxyacetone phosphate => methylglyoxal + phosphate [cytoplasm]. EC 4.2.3.3
- Porphobilinogen synthase (PPBNGS): 2 5-aminolevulinate => H(+) + porphobilinogen + 2 H2O [cytoplasm]. Genes: ALAD. EC 4.2.1.24
- 4 hydroxycinnamate formation (T4HCINNMFM): (2R)-2-hydroxy-3-(4-hydroxyphenyl)propanoate => (E)-4-coumarate + H2O [mitochondrion]. EC 4.2.1.-
- Tetrahydrobiopterin-4a-carbinolamine dehydratase (THBPT4ACAMDASE): (4aS,6R)-4a-hydroxy-L-erythro-5,6,7,8-tetrahydrobiopterin => (6R)-L-erythro-6,7-dihydrobiopterin + H2O [cytoplasm]. Genes: PCBD1. EC 4.2.1.96
- Threonine synthase (THRS): O-phospho-L-homoserine + H2O => L-threonine + phosphate [cytoplasm]. Genes: THNSL1. EC 4.2.3.1
- Uroporphyrinogen-III synthase (UPP3S): hydroxymethylbilane => uroporphyrinogen III + H2O [cytoplasm]. Genes: UROS. EC 4.2.1.75
- Ethanolamine-phosphate phospho-lyase (deaminating) (r0186): phosphoethanolamine + H2O => NH4(+) + acetaldehyde + phosphate [cytoplasm]. Genes: ETNPPL. EC 4.2.3.2
- (S)-3-Hydroxytetradecanoyl Coenzyme A Hydro-Lyase (r0721): (2E)-tetradecenoyl-CoA + H2O => (3S)-hydroxytetradecanoyl-CoA [peroxisome]. Genes: HADHA and ECHS1 and EHHADH. EC 4.2.1.17
- (S)-3-Hydroxytetradecanoyl Coenzyme A Hydro-Lyase (r0720_1): (2E)-tetradecenoyl-CoA + H2O => (3S)-hydroxytetradecanoyl-CoA [mitochondrion]. Genes: HADHA and ECHS1 and EHHADH. EC 4.2.1.17
- (24R,25R)-3alpha,7alpha,12alpha,24-tetrahydroxy-5beta-cholestanoyl- CoA hydro-lyase Bile acid biosynthesis (r0744): 3alpha,7alpha,12alpha-trihydroxy-5beta-cholest-24-en-26-oyl-CoA + H2O => (24R,25R)-3alpha,7alpha,12alpha,24-tetrahydroxy-5beta-cholestan-26-oyl-CoA + 4 H(+) [peroxisome]. Genes: HSD17B4. EC 4.2.1.107
- 3Alpha, 7Alpha, 12Alpha-Trihydroxy-5Beta-Cholest-24-Enoyl Coenzyme A Hydratase (HMR_1644): 3alpha,7alpha,12alpha-trihydroxy-5beta-cholest-24-en-26-oyl-CoA + H2O => (24R,25R)-3alpha,7alpha,12alpha,24-tetrahydroxy-5beta-cholestan-26-oyl-CoA + 4 H(+) [mitochondrion]. Genes: HSD17B4. EC 4.2.1.107
- 3Alpha, 7Alpha, 12Alpha-Trihydroxy-5Beta-Cholest-24-Enoyl Coenzyme A Hydratase (HMR_1706): (24E)-3alpha,7alpha-dihydroxy-5beta-cholest-24-en-26-oyl-CoA + H2O => (24R,25R)-3alpha,7alpha,24-trihydroxy-5beta-cholestan-26-oyl-CoA [peroxisome]. Genes: HSD17B4. EC 4.2.1.107
- Enoyl Coenzyme A Hydratase (HMR_3351): (2E,5Z)-tetradecadienoyl-CoA + H2O => (3S)-hydroxy-(5Z-tetradecenoyl)-CoA [peroxisome]. Genes: EHHADH. EC 4.2.1.17
- Enoyl Coenzyme A Hydratase (HMR_3235): (2E,5Z)-tetradecadienoyl-CoA + H2O => (3S)-hydroxy-(5Z-tetradecenoyl)-CoA [mitochondrion]. Genes: HADHA or ECHS1. EC 4.2.1.17
- 5-Methylthio-5-deoxy-D-ribulose 1-phosphate dehydratase (MDRPD): 5-(methylsulfanyl)-D-ribulose 1-phosphate => 5-methylsulfanyl-2,3-dioxopentyl phosphate + H2O [cytoplasm]. EC 4.2.1.109
- 4A-Hydroxytetrahydrobiopterin Dehydratase (RE0830C): L-erythro-7,8-dihydrobiopterin + H2O <=> (4aS,6R)-4a-hydroxy-L-erythro-5,6,7,8-tetrahydrobiopterin [cytoplasm]. EC 4.2.1.96
- 4A-Hydroxytetrahydrobiopterin Dehydratase (RE0830N): L-erythro-7,8-dihydrobiopterin + H2O <=> (4aS,6R)-4a-hydroxy-L-erythro-5,6,7,8-tetrahydrobiopterin [nucleus]. Genes: PCBD2 or PCBD1. EC 4.2.1.96
- Enoyl Coenzyme A Hydratase (HMR_3067): (2E)-docosenoyl-CoA + H2O => 3-hydroxydocosanoyl-CoA [peroxisome]. Genes: EHHADH. EC 4.2.1.134
- RE0571 (RE0571C): 3-hydroxydocosanoyl-CoA <=> (2E)-docosenoyl-CoA + H2O [cytoplasm]. EC 4.2.1.134
- Enoyl Coenzyme A Hydratase (HMR_3108): (2E)-docosenoyl-CoA + H2O => 3-hydroxydocosanoyl-CoA [mitochondrion]. Genes: HADHA or ECHS1. EC 4.2.1.134
- 5-Phosphonooxy-L-Lysine Phospho-Lyase (HMR_9807): (5R)-5-phosphooxy-L-lysine + H2O => (S)-2-amino-6-oxohexanoate + NH4(+) + phosphate [cytoplasm]. Genes: PHYKPL. EC 4.2.3.134
- Enoyl Coenzyme A Hydratase (HMR_3099): (2E)-hexenoyl-CoA + H2O => (3S)-hydroxyhexanoyl-CoA [peroxisome]. Genes: EHHADH. EC 4.2.1.17
- (S)-Hydroxyhexanoyl Coenzyme A Hydro-Lyase (r0734): (2E)-hexenoyl-CoA + H2O => (3S)-hydroxyhexanoyl-CoA [mitochondrion]. Genes: HADHA and ECHS1 and EHHADH. EC 4.2.1.17
- 3 hydroxyacyl CoA dehydratase 3 hydroxydodecanoyl CoA peroxisomal (ECOAH5p): (2E)-dodecenoyl-CoA + H2O <=> (3S)-3-hydroxydodecanoyl-CoA [peroxisome]. Genes: HADHA and ECHS1 and EHHADH. EC 4.2.1.17
- Enoyl-CoA hydratase (C12:0) (ECOAH5m): (2E)-dodecenoyl-CoA + H2O <=> (3S)-3-hydroxydodecanoyl-CoA [mitochondrion]. Genes: HADHA and ECHS1 and EHHADH. EC 4.2.1.17
- Citrate hydro-lyase Citrate cycle (TCA cycle) / Glyoxylate and dicarboxylate metabolism (r0317): cis-aconitate + H2O <=> citrate [mitochondrion]. Genes: ACO1 or ACO2. EC 4.2.1.3
- Enoyl Coenzyme A Hydratase (HMR_3058): (2E)-hexacosenoyl-CoA + H2O => (3R)-hydroxyhexacosanoyl-CoA [peroxisome]. Genes: EHHADH. EC 4.2.1.134
- Very-Long-Chain (3R)-3-Hydroxyacyl Coenzyme A Dehydratase (HMR_2218): (3R)-hydroxyhexacosanoyl-CoA => (2E)-hexacosenoyl-CoA + H2O [cytoplasm]. Genes: HACD1 or HACD2 or HACD3 or HACD4 or HIGD2A. EC 4.2.1.134
- Enoyl Coenzyme A Hydratase (HMR_3191): trans-2-undecenoyl-CoA + H2O => (3R)-hydroxy-undecanoyl-CoA [mitochondrion]. Genes: HADHA or ECHS1. EC 4.2.1.119
- Enoyl Coenzyme A Hydratase (HMR_3195): (2E)-nonenoyl-CoA + H2O => (3R)-hydroxynonanoyl-CoA [mitochondrion]. Genes: HADHA or ECHS1. EC 4.2.1.119
- Enoyl Coenzyme A Hydratase (HMR_3245): (2E,11Z)-octadecadienoyl-CoA + H2O => (3S)-hydroxy-(11Z)-octadecenoyl-CoA [mitochondrion]. Genes: HADHA or ECHS1. EC 4.2.1.17
- Enoyl Coenzyme A Hydratase (HMR_3343): (2E,9Z)-octadecadienoyl-CoA + H2O => (3S)-hydroxy-(9Z-octadecenoyl)-CoA [peroxisome]. Genes: EHHADH. EC 4.2.1.17
- Long-Chain-Acyl Coenzyme A Dehydrogenase (r1474): (2E,9Z)-octadecadienoyl-CoA + H2O => (3S)-hydroxy-(9Z-octadecenoyl)-CoA [mitochondrion]. Genes: HADHA and ECHS1 and EHHADH. EC 4.2.1.17
- GDP-D-mannose dehydratase (GMAND): GDP-alpha-D-mannose => GDP-4-dehydro-alpha-D-rhamnose + H2O [cytoplasm]. Genes: GMDS. EC 4.2.1.47
- Fatty Acid Beta Oxidation (C5->C5Oh), Mitochondrial (FAOXC5C5OHm): 3-methylbut-2-enoyl-CoA + H2O => 3-hydroxyisovaleryl-CoA [mitochondrion]. EC 4.2.1.17
- Isocitrate hydro-lyase Citrate cycle (TCA cycle) / Glyoxylate and dicarboxylate metabolism (r0426): isocitrate(3-) => cis-aconitate + H2O [mitochondrion]. Genes: ACO1 or ACO2. EC 4.2.1.3
- Aconitate hydratase (ACONT): citrate <=> isocitrate(3-) [cytoplasm]. Genes: ACO1 or IREB2. EC 4.2.1.3
- Aconitate hydratase (ACONTm): citrate <=> isocitrate(3-) [mitochondrion]. Genes: ACO1 or ACO2. EC 4.2.1.3
- Urocanase (URCN): urocanate + H2O => 4-imidazolone-5-propanoate [cytoplasm]. Genes: UROC1. EC 4.2.1.49
- (S)-3-Hydroxyhexadecanoyl Coenzyme A Hydro-Lyase (r0717): (2E)-hexadecenoyl-CoA + H2O => (3S)-hydroxyhexadecanoyl-CoA [peroxisome]. Genes: HADHA and ECHS1 and EHHADH. EC 4.2.1.17
- (S)-3-Hydroxyhexadecanoyl Coenzyme A Hydro-Lyase (r0716_1): (2E)-hexadecenoyl-CoA + H2O => (3S)-hydroxyhexadecanoyl-CoA [mitochondrion]. Genes: HADHA and ECHS1 and EHHADH. EC 4.2.1.17
- L-Citramalyl-CoA hydro-lyase, mitochondrial (CITMCOAHm): itaconyl-CoA + H2O <=> (3S)-citramalyl-CoA [mitochondrion]. EC 4.2.1.56
- 6-pyruvoyltetrahydropterin synthase (PTHPS): 7,8-dihydroneopterin 3'-triphosphate => H(+) + triphosphate + 6-pyruvoyl-5,6,7,8-tetrahydropterin [cytoplasm]. Genes: PTS. EC 4.2.3.12
- Cystathionine beta synthase (CYSTS): L-homocysteine + L-serine => L,L-cystathionine + H2O [cytoplasm]. Genes: CBS. EC 4.2.1.22
- 3-hydroxybutyryl-CoA dehydratase, mitochondrial (3HBCDm): (2E)-butenoyl-CoA + H2O <=> (3R)-3-hydroxybutanoyl-CoA [mitochondrion]. Genes: ECHDC2. EC 4.2.1.55
- Enoyl Coenzyme A Hydratase (HMR_3095): (2E)-octenoyl-CoA + H2O => (3S)-hydroxyoctanoyl-CoA [peroxisome]. Genes: EHHADH. EC 4.2.1.17
- (S)-Hydroxyoctanoyl Coenzyme A Hydro-Lyase (r0731): (2E)-octenoyl-CoA + H2O => (3S)-hydroxyoctanoyl-CoA [mitochondrion]. Genes: HADHA and ECHS1 and EHHADH. EC 4.2.1.17
- 3 hydroxyacyl CoA dehydratase 3 hydroxydecanoyl CoA peroxisomal (ECOAH4p): (3S)-hydroxydecanoyl-CoA <=> (2E)-decenoyl-CoA + H2O [peroxisome]. Genes: HADHA and ECHS1 and EHHADH. EC 4.2.1.17
- Enoyl-CoA hydratase (C10:0) (ECOAH4m): (3S)-hydroxydecanoyl-CoA <=> (2E)-decenoyl-CoA + H2O [mitochondrion]. Genes: HADHA and ECHS1 and EHHADH. EC 4.2.1.17
- Enoyl Coenzyme A Hydratase (HMR_3075): (2E)-octadecenoyl-CoA + H2O => 3-hydroxyoctadecanoyl-CoA [peroxisome]. Genes: EHHADH. EC 4.2.1.134
- Very-Long-Chain (3R)-3-Hydroxyacyl Coenzyme A Dehydratase (HMR_2193): 3-hydroxyoctadecanoyl-CoA => (2E)-octadecenoyl-CoA + H2O [cytoplasm]. Genes: HACD1 or HACD2 or HACD3 or HACD4 or HIGD2A. EC 4.2.1.134
- Enoyl Coenzyme A Hydratase (HMR_3116): (2E)-octadecenoyl-CoA + H2O => 3-hydroxyoctadecanoyl-CoA [mitochondrion]. Genes: HADHA or ECHS1. EC 4.2.1.134
- Enoyl-coa hydratase, 3-Hydroxyisobutyryl-CoA forming (ECOAH12m): 2-methylpropenoyl-CoA + H2O <=> (S)-3-hydroxyisobutanoyl-CoA [mitochondrion]. Genes: ECHS1 or (HADHA and HADHB). EC 4.2.1.17
- (S)-3-Hydroxyisobutyryl Coenzyme A Hydro-Lyase Valine, Leucine And Isoleucine Degradation (r0669): 2-methylpropenoyl-CoA + H2O => 3-hydroxy-2-methylpropanoyl-CoA [mitochondrion]. Genes: HADHA and ECHS1 and EHHADH. EC 4.2.1.17
- Enoyl-coa hydratase, 3-Hydroxy-2-methylbutyryl-CoA forming (ECOAH9m): (2E)-2-methylbut-2-enoyl-CoA + H2O <=> (2S,3S)-3-hydroxy-2-methylbutanoyl-CoA [mitochondrion]. Genes: ECHS1 or (HADHA and HADHB). EC 4.2.1.17
- (S)-3-Hydroxybutanoyl-CoA hydro-lyase (ECOAH1x): (3S)-3-hydroxybutanoyl-CoA <=> (2E)-butenoyl-CoA + H2O [peroxisome]. Genes: EHHADH or ECH1. EC 4.2.1.17
- 3-Hydroxybutanoyl-CoA hydro-lyase, mitochondria (ECOAH1m): (3S)-3-hydroxybutanoyl-CoA <=> (2E)-butenoyl-CoA + H2O [mitochondrion]. Genes: ECHS1 or AUH or (HADHA and HADHB). EC 4.2.1.17
- Methylglutaconyl-coa hydratase (MGCHrm): (3S)-3-hydroxy-3-methylglutaryl-CoA <=> 3-methyl-(2E)-glutaconyl-CoA + H2O [mitochondrion]. Genes: AUH. EC 4.2.1.18
- Fumarase (FUM): (S)-malate <=> fumarate + H2O [cytoplasm]. Genes: FH. EC 4.2.1.2
- Fumarase mitochondrial (FUMm): (S)-malate <=> fumarate + H2O [mitochondrion]. Genes: FH. EC 4.2.1.2
- L-Serine hydro-lyase (adding homocysteine) Glycine, serine and threonine metabolism (r0210): hydrogen sulfide + H(+) + L-serine => L-cysteine + H2O [cytoplasm]. Genes: 102724560_AT1 or CBS. EC 4.2.1.22
- Enolase (ENO): (2R)-2-phosphoglycerate <=> phosphoenolpyruvate + H2O [cytoplasm]. Genes: ENO1 or ENO3 or ENO2. EC 4.2.1.11
